Pathway: Biotin metabolism - Pandoraea sputorum
KEGG pathway pspu00780
Organism: Pandoraea sputorum (Prokaryotes > Bacteria > Betaproteobacteria > Pandoraea)
Projected from a reference pathway through KEGG orthologs, so not all of it need apply to this organism.
Only part of this genome's gene assignments is listed here.
Class: Metabolism > Metabolism of cofactors and vitamins

[Biotin biosynthesis, pimeloyl-ACP/CoA => biotin (module M00123, complete in this genome)]
1. Pimeloyl-[acyl-carrier protein] => 8-Amino-7-oxononanoate. Pimeloyl-[acyl-carrier protein] + L-Alanine <=> 8-Amino-7-oxononanoate + Acyl-carrier protein + CO2 (R10124, EC 2.3.1.47). Catalysed by 8-amino-7-oxononanoate synthase: NA29_06310.
2. New starting compound: Pimeloyl-CoA => 8-Amino-7-oxononanoate. Pimeloyl-CoA + L-Alanine <=> 8-Amino-7-oxononanoate + CoA + CO2 (R03210, EC 2.3.1.47). Catalysed by 8-amino-7-oxononanoate synthase: NA29_06310.
3. 8-Amino-7-oxononanoate => 7,8-Diaminononanoate. S-Adenosyl-L-methionine + 8-Amino-7-oxononanoate <=> S-Adenosyl-4-methylthio-2-oxobutanoate + 7,8-Diaminononanoate (R03231, EC 2.6.1.62). Catalysed by adenosylmethionine---8-amino-7-oxononanoate aminotransferase: NA29_06315.
4. 7,8-Diaminononanoate => Dethiobiotin. ATP + 7,8-Diaminononanoate + CO2 <=> ADP + Orthophosphate + Dethiobiotin (R03182, EC 6.3.3.3). Catalysed by dethiobiotin synthetase: NA29_06305.
5. Dethiobiotin => Biotin. Dethiobiotin + Sulfur donor + 2 S-Adenosyl-L-methionine + 2 e- + 2 H+ <=> Biotin + 2 L-Methionine + 2 5'-Deoxyadenosine (R01078, EC 2.8.1.6). Catalysed by biotin synthase: NA29_06300.

[Pimeloyl-ACP biosynthesis, BioC-BioH pathway, malonyl-ACP => pimeloyl-ACP (module M00572, partly present)]
1. Malonyl-[acyl-carrier protein] => Malonyl-[acp] methyl ester. S-Adenosyl-L-methionine + Malonyl-[acyl-carrier protein] <=> S-Adenosyl-L-homocysteine + Malonyl-[acp] methyl ester (R09543, EC 2.1.1.197). Catalysed by malonyl-CoA O-methyltransferase: NA29_06780.
2. Malonyl-[acp] methyl ester => 3-Ketoglutaryl-[acp] methyl ester. Malonyl-[acp] methyl ester + Malonyl-[acyl-carrier protein] <=> 3-Ketoglutaryl-[acp] methyl ester + CO2 + Acyl-carrier protein (R10115, EC 2.3.1.179). Catalysed by 3-oxoacyl-[acyl-carrier-protein] synthase II: NA29_25035.
3. 3-Ketoglutaryl-[acp] methyl ester => 3-Hydroxyglutaryl-[acp] methyl ester. 3-Ketoglutaryl-[acp] methyl ester + NADPH + H+ <=> 3-Hydroxyglutaryl-[acp] methyl ester + NADP+ (R10116, EC 1.1.1.100). Catalysed by 3-oxoacyl-[acyl-carrier protein] reductase: NA29_14515, fabG (NA29_21650), NA29_23505, NA29_24110.
4. 3-Hydroxyglutaryl-[acp] methyl ester => Enoylglutaryl-[acp] methyl ester. 3-Hydroxyglutaryl-[acp] methyl ester <=> Enoylglutaryl-[acp] methyl ester + H2O (R10117, EC 4.2.1.59). Catalysed by 3-hydroxyacyl-[acyl-carrier-protein] dehydratase: NA29_17350.
5. Enoylglutaryl-[acp] methyl ester => Glutaryl-[acp] methyl ester. Reaction R10118.
6. Glutaryl-[acp] methyl ester => 3-Ketopimeloyl-[acp] methyl ester. Glutaryl-[acp] methyl ester + Malonyl-[acyl-carrier protein] <=> 3-Ketopimeloyl-[acp] methyl ester + CO2 + Acyl-carrier protein (R10119, EC 2.3.1.179). Catalysed by 3-oxoacyl-[acyl-carrier-protein] synthase II: NA29_25035.
7. 3-Ketopimeloyl-[acp] methyl ester => 3-Hydroxypimeloyl-[acp] methyl ester. 3-Ketopimeloyl-[acp] methyl ester + NADPH + H+ <=> 3-Hydroxypimeloyl-[acp] methyl ester + NADP+ (R10120, EC 1.1.1.100). Catalysed by 3-oxoacyl-[acyl-carrier protein] reductase: NA29_14515, fabG, NA29_23505, NA29_24110.
8. 3-Hydroxypimeloyl-[acp] methyl ester => Enoylpimeloyl-[acp] methyl ester. 3-Hydroxypimeloyl-[acp] methyl ester <=> Enoylpimeloyl-[acp] methyl ester + H2O (R10121, EC 4.2.1.59). Catalysed by 3-hydroxyacyl-[acyl-carrier-protein] dehydratase: NA29_17350.
9. Enoylpimeloyl-[acp] methyl ester => Pimeloyl-[acyl-carrier protein] methyl ester. Reaction R10122.
10. Pimeloyl-[acyl-carrier protein] methyl ester => Pimeloyl-[acyl-carrier protein]. Reaction R09725.

[Further reactions]
  8-Amino-7-(carboxyamino)nonanoate => Dethiobiotin. 8-Amino-7-(carboxyamino)nonanoate + ATP <=> Dethiobiotin + ADP + Orthophosphate (R12934, EC 6.3.3.3). Catalysed by dethiobiotin synthetase: NA29_06305.
  Biotin => Biotinyl-5'-AMP. ATP + Biotin <=> Diphosphate + Biotinyl-5'-AMP (R01074, EC 6.3.4.15). Catalysed by BirA family transcriptional regulator, biotin operon repressor / biotin---[acetyl-CoA-carboxylase] ligase: NA29_06530.
  Biotinyl-5'-AMP => Holo-[carboxylase]. Biotinyl-5'-AMP + Apo-[carboxylase] <=> AMP + Holo-[carboxylase] (R05145, EC 6.3.4.15). Catalysed by BirA family transcriptional regulator, biotin operon repressor / biotin---[acetyl-CoA-carboxylase] ligase: NA29_06530.

[Modules complete in this genome]
  Biotin biosynthesis, pimeloyl-ACP/CoA => biotin (M00123)
